Phenylacetate degradation in Streptomyces swartbergensis

Class: Aromatic compound metabolism. Proteins placed by automatic annotation (unreviewed entries).

Member: phenylacetate--CoA ligase (EC 6.2.1.30). Genes: CA983_00085 (A0A243SBF8)
  2-phenylacetate + ATP + CoA = phenylacetyl-CoA + AMP + diphosphate [RHEA:20956]
